DNA replication in Dromaius novaehollandiae

Class: Genetic information processing. Proteins placed by automatic annotation (unreviewed entries).

Member: ribonucleoside-diphosphate reductase (EC 1.17.4.1). Genes: RRM1 (A0A8C4P1V5)
  a 2'-deoxyribonucleoside 5'-diphosphate + [thioredoxin]-disulfide + H2O = a ribonucleoside 5'-diphosphate + [thioredoxin]-dithiol [RHEA:23252]
